Organism: Gossypium hirsutum
Source: MapMan bin assignment (PLAZA 5.0)

Genes assigned to this bin (6):
Gohir.A05G128400, Gohir.A10G192400, Gohir.A13G092900, Gohir.D05G132900, Gohir.D10G200300, Gohir.D13G099600

MapMan bin: Photosynthesis > calvin cycle > ribulose-1,5-bisphosphat carboxylase/oxygenase (RuBisCo) activity > RuBisCo assembly > CPN60 chaperonin heterodimer > subunit beta
Identifier: 1.2.1.2.1.2
Parent bin: Photosynthesis > calvin cycle > ribulose-1,5-bisphosphat carboxylase/oxygenase (RuBisCo) activity > RuBisCo assembly > CPN60 chaperonin heterodimer
